EMBL GEMs Kordiimonas lipolytica M41: Histidine metabolism
Organism: Kordiimonas lipolytica M41
16 reactions and 23 genes.
The model file names no subsystems; reactions are grouped by the subsystem or pathway that their identifiers have in BiGG, VMH, KEGG or MetaCyc, so a group may be only a fragment of its pathway.

reaction | equation | compartment | EC | gene rule | PMID
ALLTAHr: Allantoate amidinohydrolase  reversible | Allantoate + H2O ⇌ (-)-Ureidoglycolate + Urea | cytosol | 3.5.3.4 | WP_068150818.1 or WP_068153329.1 | -
PRPPS: Phosphoribosylpyrophosphate synthetase | ATP + Alpha-D-Ribose 5-phosphate ⇌ AMP + H+ + 5-Phospho-alpha-D-ribose 1-diphosphate | cytosol | 2.7.6.1 | WP_068150176.1 or WP_068152520.1 | -
ATPPRT: ATP phosphoribosyltransferase | ATP + 5-Phospho-alpha-D-ribose 1-diphosphate → Diphosphate + 1-(5-Phosphoribosyl)-ATP | cytosol | 2.4.2.17 | WP_068150586.1 | -
PRATPP: Phosphoribosyl-ATP pyrophosphatase | H2O + 1-(5-Phosphoribosyl)-ATP → H+ + Diphosphate + 1-(5-Phosphoribosyl)-AMP | cytosol | 3.6.1.31 | WP_068148362.1 or WP_082719694.1 | -
PRAMPC: Phosphoribosyl-AMP cyclohydrolase | H2O + 1-(5-Phosphoribosyl)-AMP → 1-(5-Phosphoribosyl)-5-[(5-phosphoribosylamino)methylideneamino]imidazole-4-carboxamide | cytosol | 3.5.4.19 | WP_068148362.1 or WP_082719694.1 | -
PRMICI: 1-(5-phosphoribosyl)-5-[(5-phosphoribosylamino)methylideneamino)imidazole-4-carboxamide isomerase | 1-(5-Phosphoribosyl)-5-[(5-phosphoribosylamino)methylideneamino]imidazole-4-carboxamide ⇌ 5-[(5-phospho-1-deoxyribulos-1-ylamino)methylideneamino]-1-(5-phosphoribosyl)imidazole-4-carboxamide | cytosol | 5.3.1.16 | WP_068148631.1 | -
IG3PS: Imidazole-glycerol-3-phosphate synthase | L-Glutamine + 5-[(5-phospho-1-deoxyribulos-1-ylamino)methylideneamino]-1-(5-phosphoribosyl)imidazole-4-carboxamide → 5-Amino-1-(5-Phospho-D-ribosyl)imidazole-4-carboxamide + D-erythro-1-(Imidazol-4-yl)glycerol 3-phosphate + L-Glutamate + H+ | cytosol | 4.1.3.- | WP_068148424.1 or WP_068148642.1 or (WP_068148365.1 and WP_068148368.1) or (WP_068148424.1 and WP_068148642.1) | -
IGPDH: Imidazoleglycerol-phosphate dehydratase | D-erythro-1-(Imidazol-4-yl)glycerol 3-phosphate → H2O + 3-(Imidazol-4-yl)-2-oxopropyl phosphate | cytosol | 4.2.1.19 | WP_068148371.1 | -
HSTPT: Histidinol-phosphate transaminase | L-Glutamate + 3-(Imidazol-4-yl)-2-oxopropyl phosphate → 2-Oxoglutarate + L-Histidinol phosphate | cytosol | 2.6.1.9 | WP_068143501.1 | -
HISTP: Histidinol-phosphatase | H2O + L-Histidinol phosphate → L-Histidinol + Phosphate | cytosol | 3.1.3.15 | WP_068143829.1 or WP_068148371.1 | -
HISTD: Histidinol dehydrogenase | H2O + L-Histidinol + 2 NAD+ → 3 H+ + L-Histidine + 2 NADH | cytosol | 1.1.1.23 | WP_068150589.1 | -
HISDr: Histidase r | L-Histidine → Ammonium + Urocanate | cytosol | 4.3.1.3 | WP_068144099.1 | -
URCN: Urocanase | H2O + Urocanate → 4-Imidazolone-5-propanoate | cytosol | 4.2.1.49 | WP_068144030.1 | -
IZPN: Imidazolonepropionase | H2O + 4-Imidazolone-5-propanoate → H+ + N-Formimidoyl-L-glutamate | cytosol | 3.5.2.7 | WP_068144024.1 or WP_068150714.1 or WP_082720043.1 | -
FORGLUIH | 2 H+ + H2O + N-Formimidoyl-L-glutamate → Ammonia + N-Formyl-L-glutamate | cytosol | 3.5.3.13 | WP_068144026.1 | -
NFORGLUAH: N-Formyl-L-glutamate amidohydrolase | H2O + N-Formyl-L-glutamate → Formate + L-Glutamate + 2 H+ | cytosol | 3.5.1.68 | WP_082719685.1 | -

Genes: WP_068150818.1, WP_068153329.1, WP_068150586.1, WP_068144026.1, WP_068144099.1, WP_068150589.1, WP_068143829.1, WP_068148371.1, WP_068143501.1, WP_068148424.1, WP_068148642.1, WP_068148365.1, WP_068148368.1, WP_068144024.1, WP_068150714.1, WP_082720043.1, WP_082719685.1, WP_068148362.1, WP_082719694.1, WP_068148631.1, WP_068150176.1, WP_068152520.1, WP_068144030.1